Pathway: Fatty acid degradation - Azospirillum thiophilum
KEGG pathway ati00071
Organism: Azospirillum thiophilum (Prokaryotes > Bacteria > Alphaproteobacteria > Azospirillum)
Projected from a reference pathway through KEGG orthologs, so not all of it need apply to this organism.
Class: Metabolism > Lipid metabolism

beta-Oxidation (module M00087, complete in this genome):
1. Palmitoyl-CoA => trans-Hexadec-2-enoyl-CoA. Palmitoyl-CoA + FAD <=> trans-Hexadec-2-enoyl-CoA + FADH2 (R01279, EC 1.3.8.7). Catalysed by acyl-CoA dehydrogenase: AL072_16215, AL072_21675, AL072_21945, AL072_27655, AL072_30240.
2. trans-Hexadec-2-enoyl-CoA <=> (S)-3-Hydroxyhexadecanoyl-CoA. (S)-3-Hydroxyhexadecanoyl-CoA <=> trans-Hexadec-2-enoyl-CoA + H2O (R04738, EC 4.2.1.17). Catalysed by enoyl-CoA hydratase: AL072_03910.
3. (S)-3-Hydroxyhexadecanoyl-CoA <=> 3-Oxopalmitoyl-CoA. (S)-3-Hydroxyhexadecanoyl-CoA + NAD+ <=> 3-Oxopalmitoyl-CoA + NADH + H+ (R04737, EC 1.1.1.35). Catalysed by 3-hydroxyacyl-CoA dehydrogenase: AL072_14265, AL072_15435, AL072_22465.
4. 3-Oxopalmitoyl-CoA <=> Tetradecanoyl-CoA + Acetyl-CoA. Tetradecanoyl-CoA + Acetyl-CoA <=> CoA + 3-Oxopalmitoyl-CoA (R03991, EC 2.3.1.16). Catalysed by acetyl-CoA acyltransferase: AL072_15430, AL072_16225.
5. Tetradecanoyl-CoA => trans-Tetradec-2-enoyl-CoA. Tetradecanoyl-CoA + FAD <=> trans-Tetradec-2-enoyl-CoA + FADH2 (R03990, EC 1.3.8.7). Catalysed by acyl-CoA dehydrogenase: AL072_16215, AL072_21675, AL072_21945, AL072_27655, AL072_30240.
6. trans-Tetradec-2-enoyl-CoA <=> (S)-3-Hydroxytetradecanoyl-CoA. (S)-3-Hydroxytetradecanoyl-CoA <=> trans-Tetradec-2-enoyl-CoA + H2O (R04740, EC 4.2.1.17). Catalysed by enoyl-CoA hydratase: AL072_03910.
7. (S)-3-Hydroxytetradecanoyl-CoA <=> 3-Oxotetradecanoyl-CoA. (S)-3-Hydroxytetradecanoyl-CoA + NAD+ <=> 3-Oxotetradecanoyl-CoA + NADH (R04739, EC 1.1.1.35). Catalysed by 3-hydroxyacyl-CoA dehydrogenase: AL072_14265, AL072_15435, AL072_22465.
8. 3-Oxotetradecanoyl-CoA <=> Lauroyl-CoA + Acetyl-CoA. Lauroyl-CoA + Acetyl-CoA <=> CoA + 3-Oxotetradecanoyl-CoA (R03858, EC 2.3.1.16). Catalysed by acetyl-CoA acyltransferase: AL072_15430, AL072_16225.
9. Lauroyl-CoA => 2-trans-Dodecenoyl-CoA. Lauroyl-CoA + FAD <=> 2-trans-Dodecenoyl-CoA + FADH2 (R03857, EC 1.3.8.7). Catalysed by acyl-CoA dehydrogenase: AL072_16215, AL072_21675, AL072_21945, AL072_27655, AL072_30240.
10. 2-trans-Dodecenoyl-CoA <=> (S)-3-Hydroxydodecanoyl-CoA. (S)-3-Hydroxydodecanoyl-CoA <=> 2-trans-Dodecenoyl-CoA + H2O (R04170, EC 4.2.1.17). Catalysed by enoyl-CoA hydratase: AL072_03910.
11. (S)-3-Hydroxydodecanoyl-CoA <=> 3-Oxododecanoyl-CoA. (S)-3-Hydroxydodecanoyl-CoA + NAD+ <=> 3-Oxododecanoyl-CoA + NADH + H+ (R04741, EC 1.1.1.35). Catalysed by 3-hydroxyacyl-CoA dehydrogenase: AL072_14265, AL072_15435, AL072_22465.
12. 3-Oxododecanoyl-CoA <=> Decanoyl-CoA + Acetyl-CoA. Decanoyl-CoA + Acetyl-CoA <=> CoA + 3-Oxododecanoyl-CoA (R04742, EC 2.3.1.16). Catalysed by acetyl-CoA acyltransferase: AL072_15430, AL072_16225.
13. Decanoyl-CoA => trans-Dec-2-enoyl-CoA. Decanoyl-CoA + FAD <=> trans-Dec-2-enoyl-CoA + FADH2 (R04754, EC 1.3.8.7). Catalysed by acyl-CoA dehydrogenase: AL072_16215, AL072_21675, AL072_21945, AL072_27655, AL072_30240.
14. trans-Dec-2-enoyl-CoA <=> (S)-Hydroxydecanoyl-CoA. (S)-Hydroxydecanoyl-CoA <=> trans-Dec-2-enoyl-CoA + H2O (R04744, EC 4.2.1.17). Catalysed by enoyl-CoA hydratase: AL072_03910.
15. (S)-Hydroxydecanoyl-CoA <=> 3-Oxodecanoyl-CoA. (S)-Hydroxydecanoyl-CoA + NAD+ <=> 3-Oxodecanoyl-CoA + NADH + H+ (R04743, EC 1.1.1.35). Catalysed by 3-hydroxyacyl-CoA dehydrogenase: AL072_14265, AL072_15435, AL072_22465.
16. 3-Oxodecanoyl-CoA <=> Octanoyl-CoA + Acetyl-CoA. Octanoyl-CoA + Acetyl-CoA <=> CoA + 3-Oxodecanoyl-CoA (R03778, EC 2.3.1.16). Catalysed by acetyl-CoA acyltransferase: AL072_15430, AL072_16225.
17. Octanoyl-CoA => trans-Oct-2-enoyl-CoA. Octanoyl-CoA + FAD <=> trans-Oct-2-enoyl-CoA + FADH2 (R03777, EC 1.3.8.7). Catalysed by acyl-CoA dehydrogenase: AL072_16215, AL072_21675, AL072_21945, AL072_27655, AL072_30240.
18. trans-Oct-2-enoyl-CoA <=> (S)-3-Hydroxyoctanoyl-CoA. (S)-3-Hydroxyoctanoyl-CoA <=> trans-Oct-2-enoyl-CoA + H2O (R04746, EC 4.2.1.17). Catalysed by enoyl-CoA hydratase: AL072_03910.
19. (S)-3-Hydroxyoctanoyl-CoA <=> 3-Oxooctanoyl-CoA. (S)-3-Hydroxyoctanoyl-CoA + NAD+ <=> 3-Oxooctanoyl-CoA + NADH + H+ (R04745, EC 1.1.1.35). Catalysed by 3-hydroxyacyl-CoA dehydrogenase: AL072_14265, AL072_15435, AL072_22465.
20. 3-Oxooctanoyl-CoA <=> Hexanoyl-CoA + Acetyl-CoA. Hexanoyl-CoA + Acetyl-CoA <=> CoA + 3-Oxooctanoyl-CoA (R04747, EC 2.3.1.16). Catalysed by acetyl-CoA acyltransferase: AL072_15430, AL072_16225.
21. Hexanoyl-CoA => trans-Hex-2-enoyl-CoA. Hexanoyl-CoA + FAD <=> trans-Hex-2-enoyl-CoA + FADH2 (R04751, EC 1.3.8.1, 1.3.8.7). Catalysed by butyryl-CoA dehydrogenase: AL072_28330; acyl-CoA dehydrogenase: AL072_16215, AL072_21675, AL072_21945, AL072_27655, AL072_30240.
22. trans-Hex-2-enoyl-CoA <=> (S)-Hydroxyhexanoyl-CoA. (S)-Hydroxyhexanoyl-CoA <=> trans-Hex-2-enoyl-CoA + H2O (R04749, EC 4.2.1.17). Catalysed by enoyl-CoA hydratase: AL072_03910.
23. (S)-Hydroxyhexanoyl-CoA <=> 3-Oxohexanoyl-CoA. (S)-Hydroxyhexanoyl-CoA + NAD+ <=> 3-Oxohexanoyl-CoA + NADH + H+ (R04748, EC 1.1.1.35). Catalysed by 3-hydroxyacyl-CoA dehydrogenase: AL072_14265, AL072_15435, AL072_22465.
24. 3-Oxohexanoyl-CoA <=> Butanoyl-CoA + Acetyl-CoA. Acetyl-CoA + Butanoyl-CoA <=> CoA + 3-Oxohexanoyl-CoA (R01177, EC 2.3.1.16, 2.3.1.9). Catalysed by acetyl-CoA C-acetyltransferase: AL072_07380, AL072_16980, AL072_21665, AL072_21880, AL072_27160, AL072_27615, AL072_28335; acetyl-CoA acyltransferase: AL072_15430, AL072_16225.
25. Butanoyl-CoA => Crotonoyl-CoA. Butanoyl-CoA + FAD <=> FADH2 + Crotonoyl-CoA (R01175, EC 1.3.8.1, 1.3.8.7). Catalysed by butyryl-CoA dehydrogenase: AL072_28330; acyl-CoA dehydrogenase: AL072_16215, AL072_21675, AL072_21945, AL072_27655, AL072_30240.
26. Crotonoyl-CoA <=> (S)-3-Hydroxybutanoyl-CoA. (S)-3-Hydroxybutanoyl-CoA <=> Crotonoyl-CoA + H2O (R03026, EC 4.2.1.17). Catalysed by enoyl-CoA hydratase: AL072_03910.
27. (S)-3-Hydroxybutanoyl-CoA <=> Acetoacetyl-CoA. (S)-3-Hydroxybutanoyl-CoA + NAD+ <=> Acetoacetyl-CoA + NADH + H+ (R01975, EC 1.1.1.35). Catalysed by 3-hydroxyacyl-CoA dehydrogenase: AL072_14265, AL072_15435, AL072_22465.
28. Acetoacetyl-CoA <=> Acetyl-CoA. 2 Acetyl-CoA <=> CoA + Acetoacetyl-CoA (R00238, EC 2.3.1.16, 2.3.1.9). Catalysed by acetyl-CoA C-acetyltransferase: AL072_07380, AL072_16980, AL072_21665, AL072_21880, AL072_27160, AL072_27615, AL072_28335; acetyl-CoA acyltransferase: AL072_15430, AL072_16225.

Further reactions:
- Hexadecanoic acid <=> Palmitoyl-CoA. ATP + Hexadecanoic acid + CoA <=> AMP + Palmitoyl-CoA + Diphosphate (R01280, EC 6.2.1.3). Catalysed by long-chain-fatty-acid---CoA ligase: AL072_06225, AL072_13390, AL072_28245.
- Glutaryl-CoA => Crotonoyl-CoA. Glutaryl-CoA + FAD <=> FADH2 + Crotonoyl-CoA + CO2 (R02487, EC 1.3.8.6). Catalysed by glutaryl-CoA dehydrogenase: AL072_24330.
- Primary alcohol <=> Aldehyde. Primary alcohol + NAD+ <=> Aldehyde + NADH + H+ (R00623, EC 1.1.1.1). Catalysed by S-(hydroxymethyl)glutathione dehydrogenase / alcohol dehydrogenase: AL072_17055, AL072_26810; acetaldehyde dehydrogenase / alcohol dehydrogenase: AL072_26890.
- Aldehyde <=> Fatty acid. Aldehyde + NAD+ + H2O <=> Fatty acid + NADH + H+ (R00631, EC 1.2.1.3). Catalysed by aldehyde dehydrogenase (NAD+): AL072_27450, AL072_30455.

Modules complete in this genome:
- beta-Oxidation, acyl-CoA synthesis (M00086)
- beta-Oxidation (M00087)
